A KEGG organism pathway
Organism: Neomonachus schauinslandi (Hawaiian monk seal) (Eukaryotes > Animals > Mammals > Carnivora)
Derived from the reference map by orthology, which does not show that the pathway is active here.

Interactions and regulation (reference wiring, genes placed by orthology)
* Key: -> activation, -| inhibition, => induced expression, =| repressed expression, --- binding, -+- dissociation, ..> indirect effect, -/- lost interaction, ... state change.
* ARF6 -> PIP5K1A/PIP5K1B/PIP5K1C
* PIP5K1A/PIP5K1B/PIP5K1C -> 1-Phosphatidyl-D-myo-inositol 4,5-bisphosphate
* WIPF3/WIPF1/WIPF2 -> WASL
* WASL -> ACTR2 group (ACTR2, ACTR3B, ACTR3, ARPC5, ARPC5L, ARPC4, ARPC3, ARPC1B, ARPC1A, ARPC2, 110572573 [ARPC3], 110577769 [ARPC3], 110577998 [ARPC3], 110580098 [ARPC3], 110583027 [ARPC3], 110584951 [ARPC3], 110585751 [ARPC3], 110590018 [ARPC3], 110571914 [ARPC2])
* ACTR2 group -> ACTB/ACTG1
* FN1 -> the complex of ITGB1 + ITGA4/ITGA5
* the complex of ITGB1 + ITGA4/ITGA5 -> SRC; PTK2/PTK2B
* the complex of ITGB1 + ITGA4/ITGA5 --- FYB1; SKAP2
* the complex of ITGB1 + ITGA4/ITGA5 -> RHOG/110572224 [RHOG] (indirect effect)
* SRC -> the complex of BCAR1 + CRKL/CRK; GIT2; ARHGEF7; PXN (phosphorylation)
* the complex of BCAR1 + CRKL/CRK -> the complex of DOCK1 + ELMO1/ELMO2
* the complex of DOCK1 + ELMO1/ELMO2 -> RAC1 group (RAC1, RAC2, RAC3, 110572663 [RAC1])
* RAC1 group -> PIP5K1A/PIP5K1B/PIP5K1C; WASL; BAIAP2
* BAIAP2 -> WASF2
* WASF2 -> ACTR2 group
* PXN -> ARHGEF7; GIT2; the complex of BCAR1 + CRKL/CRK
* GIT2 -> CDC42/110577050 [CDC42]/123325993 [CDC42]
* CDC42/110577050 [CDC42]/123325993 [CDC42] -> WAS
* WAS -> ACTR2 group
* ARHGEF7 -> CDC42/110577050 [CDC42]/123325993 [CDC42]
* RHOG/110572224 [RHOG] -> the complex of DOCK1 + ELMO1/ELMO2
* PTK2/PTK2B -> PXN; the complex of BCAR1 + CRKL/CRK; ARHGEF12/ARHGEF1/ARHGEF28 (phosphorylation)
* ARHGEF12/ARHGEF1/ARHGEF28 -> RHOA/110571294 [RHOA]
* RHOA/110571294 [RHOA] -> ROCK1/ROCK2
* 110579709 [GNAQ] -> ARHGEF12/ARHGEF1/ARHGEF28
* RAC1/110572663 [RAC1] -> LIMK1
* RHOA/110571294 [RHOA] -> PKN1/PKN2
* PKN1/PKN2 -| MEFV (phosphorylation)
* MEFV -> 110589905 [PYCARD]
* 110589905 [PYCARD] -> IL18; IL1B
* RPS6KA3 group (RPS6KA3, RPS6KA1, RPS6KA6, RPS6KA2) -| MEFV (phosphorylation)
* the complex of IKBKB + CHUK + IKBKG phosphorylates NFKBIA
* NFKBIA -> NFKB1/RELA (dissociation)
* NFKB1/RELA => TNF; IL6; IL1B; CXCL8
* NLRP3 -> 110589905 [PYCARD]
* NLRC4 -> 110589905 [PYCARD]
* Lipopolysaccharide -> TLR4
* TLR4 -> MYD88; TICAM1; PIK3CB group (PIK3CB, PIK3CD, PIK3CA, PIK3R2, PIK3R1, 110575009 [PIK3R1_2_3])
* MYD88 -> the complex of IRAK1 + IRAK4
* the complex of IRAK1 + IRAK4 -> TRAF6/TRAF2
* TRAF6/TRAF2 -> the complex of MAP3K7 + TAB1 + TAB2
* the complex of MAP3K7 + TAB1 + TAB2 -> IKBKB; MAP2K3/MAP2K6; MAP2K4/MAP2K7 (phosphorylation)
* the complex of MAP3K7 + TAB1 + TAB2 -> MAP2K1/MAP2K2 (indirect effect)
* MAP2K1/MAP2K2 -> MAPK1/MAPK3 (phosphorylation)
* MAPK1/MAPK3 -> FOS/JUN (phosphorylation)
* FOS/JUN => TNF; IL6; IL1B; CXCL8; IFNB1
* MAP2K4/MAP2K7 -> MAPK9/MAPK8/MAPK10 (phosphorylation)
* MAPK9/MAPK8/MAPK10 -> FOS/JUN (phosphorylation)
* MAP2K3/MAP2K6 -> MAPK13 group (MAPK13, MAPK14, MAPK12, MAPK11) (phosphorylation)
* MAPK13 group -> FOS/JUN (phosphorylation)
* PIK3CB group -> Phosphatidylinositol-3,4,5-trisphosphate
* Phosphatidylinositol-3,4,5-trisphosphate -> AKT1/AKT3/AKT2
* AKT1/AKT3/AKT2 -| GSK3B (phosphorylation)
* AKT1/AKT3/AKT2 => 110592974 [CCL2] (indirect effect)
* TICAM1 -> TBK1; MAP2K4/MAP2K7; MAP2K3/MAP2K6; MAP2K1/MAP2K2 (indirect effect)
* TBK1 -> IRF3 (indirect effect)
* IRF3 => IFNB1
* 123325714 [TRAV] --- 110590429 [ZAP70]
* 110590429 [ZAP70] -> LAT; LCP2; VAV3/VAV2/VAV1 (phosphorylation)
* VAV3/VAV2/VAV1 -> NFATC1/NFATC2/NFATC3; FOS/JUN; NFKB1/RELA (indirect effect)
* NFKB1/RELA => IL2; IL10
* FOS/JUN => IL2; IL10
* NFATC1/NFATC2/NFATC3 => IL2; IL10
* LCP2 -> PLCG1
* LCP2 -> NFATC1/NFATC2/NFATC3; FOS/JUN; NFKB1/RELA (indirect effect)
* PLCG1 -> D-myo-Inositol 1,4,5-trisphosphate
* LAT -> PLCG1
* LAT -> NFATC1/NFATC2/NFATC3; FOS/JUN; NFKB1/RELA (indirect effect)
* the complex of LCK + CD4/CD8A/CD8B -> 110590429 [ZAP70] (phosphorylation)
* Calcium cation -> NFATC1/NFATC2/NFATC3; FOS/JUN; NFKB1/RELA (indirect effect)

Genes
* MYD88 (110569660): myeloid differentiation primary response protein MyD88 isoform X2 [K04729]
* MAP2K6 (110570428): dual specificity mitogen-activated protein kinase kinase 6 [K04433; EC 2.7.12.2]
* TBK1 (110570585): serine/threonine-protein kinase TBK1 isoform X2 [K05410; EC 2.7.11.10]
* PIK3CB (110570825): phosphatidylinositol 4,5-bisphosphate 3-kinase catalytic subunit beta isoform [K00922; EC 2.7.1.153]
* WAS (110571269): wiskott-Aldrich syndrome protein [K05747]
* 110571294: LOW QUALITY PROTEIN: transforming protein RhoA-like [K04513]
* FOS (110571456): proto-oncogene c-Fos [K04379]
* AKT1 (110571694): RAC-alpha serine/threonine-protein kinase [K04456; EC 2.7.11.1]
* ARPC1B (110571859): actin-related protein 2/3 complex subunit 1B [K05757]
* 110571914: LOW QUALITY PROTEIN: actin-related protein 2/3 complex subunit 2-like [K05758]
* ARPC1A (110571984): actin-related protein 2/3 complex subunit 1A isoform X2 [K05757]
* RAC1 (110571993): ras-related C3 botulinum toxin substrate 1 isoform X1 [K04392]
* ACTB (110572001): actin, cytoplasmic 1 [K05692]
* NFKB1 (110572155): nuclear factor NF-kappa-B p105 subunit isoform X1 [K02580]
* 110572224: rho-related GTP-binding protein RhoG-like [K07863]
* RAC3 (110572418): ras-related C3 botulinum toxin substrate 3 [K07861]
* ACTG1 (110572558): actin, cytoplasmic 2 [K05692]
* BAIAP2 (110572564): brain-specific angiogenesis inhibitor 1-associated protein 2 isoform X1 [K05627]
* 110572573: actin-related protein 2/3 complex subunit 3-like [K05756]
* 110572663: LOW QUALITY PROTEIN: ras-related C3 botulinum toxin substrate 1-like [K04392]
* IRF3 (110572882): interferon regulatory factor 3 isoform X1 [K05411]
* IL2 (110573034): interleukin-2 [K05429]
* IKBKB (110573165): inhibitor of nuclear factor kappa-B kinase subunit beta [K07209; EC 2.7.11.10]
* RPS6KA3 (110573590): ribosomal protein S6 kinase alpha-3 [K04373; EC 2.7.11.1]
* IL10 (110573884): interleukin-10 [K05443]
* ARPC5 (110573958): actin-related protein 2/3 complex subunit 5 isoform X1 [K05754]
* AKT3 (110574156): RAC-gamma serine/threonine-protein kinase [K04456; EC 2.7.11.1]
* IKBKG (110574194): NF-kappa-B essential modulator [K07210]
* PIK3R2 (110574558): phosphatidylinositol 3-kinase regulatory subunit beta isoform X1 [K02649]
* IRAK1 (110574588): interleukin-1 receptor-associated kinase 1 isoform X1 [K04730; EC 2.7.11.1]
* LCK (110574851): tyrosine-protein kinase Lck isoform X1 [K05856; EC 2.7.10.2]
* 110575009: phosphoinositide-3-kinase regulatory subunit alpha/beta/delta [K02649]
* JUN (110575086): transcription factor AP-1 isoform X1 [K04448]
* PIK3CD (110575119): phosphatidylinositol 4,5-bisphosphate 3-kinase catalytic subunit delta isoform isoform X1 [K00922; EC 2.7.1.153]
* CDC42 (110575167): cell division control protein 42 homolog isoform X1 [K04393]
* RPS6KA1 (110575189): ribosomal protein S6 kinase alpha-1 isoform X1 [K04373; EC 2.7.11.1]
* WASF2 (110575196): wiskott-Aldrich syndrome protein family member 2 [K05748]
* MAPK13 (110575614): mitogen-activated protein kinase 13 isoform X1 [K04441; EC 2.7.11.24]
* MAPK14 (110575674): mitogen-activated protein kinase 14 isoform X1 [K04441; EC 2.7.11.24]
* RELA (110575986): transcription factor p65 [K04735]
* TRAF6 (110576276): TNF receptor-associated factor 6 [K03175; EC 2.3.2.27]
* NFATC2 (110576691): nuclear factor of activated T-cells, cytoplasmic 2 [K17332]
* ITGB1 (110576795): integrin beta-1 isoform X2 [K05719]
* ROCK1 (110576837): rho-associated protein kinase 1 [K04514; EC 2.7.11.39]
* NFATC1 (110576910): nuclear factor of activated T-cells, cytoplasmic 1 isoform X1 [K04446]
* 110577050: cell division control protein 42 homolog [K04393]
* ITGA5 (110577463): integrin alpha-5 [K06484]
* RHOA (110577553): transforming protein RhoA [K04513]
* 110577769: actin-related protein 2/3 complex subunit 3 [K05756]
* TAB1 (110577941): TGF-beta-activated kinase 1 and MAP3K7-binding protein 1 [K04403]
* 110577998: actin-related protein 2/3 complex subunit 3-like [K05756]
* RAC2 (110578113): ras-related C3 botulinum toxin substrate 2 [K07860]
* MAPK12 (110578302): mitogen-activated protein kinase 12 isoform X1 [K04441; EC 2.7.11.24]
* MAPK11 (110578303): mitogen-activated protein kinase 11 isoform X1 [K04441; EC 2.7.11.24]
* MAPK1 (110578336): mitogen-activated protein kinase 1 isoform X1 [K04371; EC 2.7.11.24]
* CRKL (110578344): crk-like protein isoform X1 [K04438]
* PIP5K1A (110578587): phosphatidylinositol 4-phosphate 5-kinase type-1 alpha isoform X1 [K00889; EC 2.7.1.68]
* PTK2 (110579255): focal adhesion kinase 1 isoform X6 [K05725; EC 2.7.10.2]
* PLCG1 (110579324): LOW QUALITY PROTEIN: 1-phosphatidylinositol 4,5-bisphosphate phosphodiesterase gamma-1 [K01116; EC 3.1.4.11]
* SRC (110579592): proto-oncogene tyrosine-protein kinase Src [K05704; EC 2.7.10.2]
* ELMO2 (110579610): engulfment and cell motility protein 2 isoform X1 [K18985]
* 110579709: guanine nucleotide-binding protein G(q) subunit alpha [K04634]
* WIPF3 (110579918): WAS/WASL-interacting protein family member 3 [K19475]
* SKAP2 (110579967): src kinase-associated phosphoprotein 2 [K23471]
* IL6 (110580018): interleukin-6 isoform X1 [K05405]
* 110580098: actin-related protein 2/3 complex subunit 3-like [K05756]
* NLRP3 (110580236): NACHT, LRR and PYD domains-containing protein 3 [K12800]
* MAPK9 (110580283): LOW QUALITY PROTEIN: mitogen-activated protein kinase 9 [K04440; EC 2.7.11.24]
* PKN2 (110580296): serine/threonine-protein kinase N2 [K23691; EC 2.7.11.13]
* VAV3 (110580662): guanine nucleotide exchange factor VAV3 [K05730]
* CD4 (110580959): T-cell surface glycoprotein CD4 [K06454]
* RPS6KA6 (110581190): ribosomal protein S6 kinase alpha-6 [K04373; EC 2.7.11.1]
* TRAF2 (110581233): TNF receptor-associated factor 2 isoform X1 [K03173; EC 2.3.2.27]
* TLR4 (110581529): toll-like receptor 4 [K10160]
* VAV2 (110581631): guanine nucleotide exchange factor VAV2 [K05730]
* ARPC5L (110581890): actin-related protein 2/3 complex subunit 5-like protein isoform X2 [K05754]
* ARHGEF1 (110582277): rho guanine nucleotide exchange factor 1 isoform X1 [K12330]
* PIK3CA (110582352): phosphatidylinositol 4,5-bisphosphate 3-kinase catalytic subunit alpha isoform [K00922; EC 2.7.1.153]
* GSK3B (110582720): glycogen synthase kinase-3 beta isoform X1 [K03083; EC 2.7.11.26]
* ACTR3B (110582757): actin-related protein 3B isoform X1 [K18584]
* 110583027: actin-related protein 2/3 complex subunit 3-like [K05756]
* RPS6KA2 (110583155): ribosomal protein S6 kinase alpha-2 isoform X1 [K04373; EC 2.7.11.1]
* TAB2 (110583336): TGF-beta-activated kinase 1 and MAP3K7-binding protein 2 [K04404]
* MAP3K7 (110583654): mitogen-activated protein kinase kinase kinase 7 isoform X2 [K04427; EC 2.7.11.25]
* MAP2K1 (110584045): dual specificity mitogen-activated protein kinase kinase 1 [K04368; EC 2.7.12.2]
* PIP5K1B (110584282): phosphatidylinositol 4-phosphate 5-kinase type-1 beta [K00889; EC 2.7.1.68]
* MAP2K3 (110584435): dual specificity mitogen-activated protein kinase kinase 3 [K04432; EC 2.7.12.2]
* MAP2K4 (110584510): dual specificity mitogen-activated protein kinase kinase 4 isoform X2 [K04430; EC 2.7.12.2]
* 110584951: actin-related protein 2/3 complex subunit 3-like [K05756]
* ARPC4 (110585105): actin-related protein 2/3 complex subunit 4 [K05755]
* NFKBIA (110585142): NF-kappa-B inhibitor alpha isoform X2 [K04734]
* 110585751: actin-related protein 2/3 complex subunit 3-like [K05756]
* ACTR3 (110585789): actin-related protein 3 [K18584]
* ARHGEF7 (110585793): rho guanine nucleotide exchange factor 7 isoform X1 [K13710]
* FYB1 (110586169): FYN-binding protein 1 isoform X1 [K17698]
* ARHGEF12 (110586254): rho guanine nucleotide exchange factor 12 isoform X1 [K07532]
* IL18 (110586386): interleukin-18 isoform X1 [K05482]
* TNF (110586713): tumor necrosis factor [K03156]
* IFNB1 (110587130): interferon beta [K05415]
* IL1B (110587160): interleukin-1 beta [K04519]
* CD8B (110587329): T-cell surface glycoprotein CD8 beta chain [K06459]
* CD8A (110587368): LOW QUALITY PROTEIN: T-cell surface glycoprotein CD8 alpha chain [K06458]
* ROCK2 (110587399): rho-associated protein kinase 2 [K17388; EC 2.7.11.39]
* NLRC4 (110587476): LOW QUALITY PROTEIN: NLR family CARD domain-containing protein 4 [K12805]
* LCP2 (110587946): lymphocyte cytosolic protein 2 [K07361]
* MEFV (110588052): pyrin isoform X1 [K12803]
* ARPC3 (110588290): actin-related protein 2/3 complex subunit 3 isoform X2 [K05756]
* PTK2B (110588553): protein-tyrosine kinase 2-beta isoform X1 [K05871; EC 2.7.10.2]
* ACTR2 (110588691): actin-related protein 2 isoform X1 [K17260]
* WASL (110588896): LOW QUALITY PROTEIN: neural Wiskott-Aldrich syndrome protein [K23612]
* ELMO1 (110589050): engulfment and cell motility protein 1 isoform X2 [K12366]
* CHUK (110589216): inhibitor of nuclear factor kappa-B kinase subunit alpha [K04467; EC 2.7.11.10]
* MAPK8 (110589690): mitogen-activated protein kinase 8 isoform X1 [K04440; EC 2.7.11.24]
* LIMK1 (110589798): LIM domain kinase 1 [K05743; EC 2.7.11.1]
* MAPK3 (110589825): mitogen-activated protein kinase 3 [K04371; EC 2.7.11.24]
* 110589905: apoptosis-associated speck-like protein containing a CARD [K12799]
* LAT (110589908): linker for activation of T-cells family member 1 [K07362]
* 110590018: actin-related protein 2/3 complex subunit 3-like [K05756]
* AKT2 (110590250): RAC-beta serine/threonine-protein kinase [K04456; EC 2.7.11.1]
* 110590429: tyrosine-protein kinase ZAP-70 [K07360; EC 2.7.10.2]
* ARF6 (110590638): ADP-ribosylation factor 6 [K07941]
* ARHGEF28 (110591143): rho guanine nucleotide exchange factor 28 [K21072]
* PIK3R1 (110591287): phosphatidylinositol 3-kinase regulatory subunit alpha isoform X1 [K02649]
* CXCL8 (110591342): interleukin-8 [K10030]
* MAPK10 (110591392): mitogen-activated protein kinase 10 isoform X1 [K04440; EC 2.7.11.24]
* ARPC2 (110591823): actin-related protein 2/3 complex subunit 2 [K05758]
* BCAR1 (110591950): breast cancer anti-estrogen resistance protein 1 [K05726]
* ITGA4 (110592014): integrin alpha-4 [K06483]
* WIPF1 (110592178): WAS/WASL-interacting protein family member 1 [K19475]
* FN1 (110592312): fibronectin isoform X1 [K05717]
* GIT2 (110592581): ARF GTPase-activating protein GIT2 isoform X3 [K12487]
* PXN (110592586): paxillin isoform X1 [K05760]
* DOCK1 (110592745): dedicator of cytokinesis protein 1 [K13708]
* CRK (110592943): adapter molecule crk isoform X1 [K04438]
* WIPF2 (110592957): WAS/WASL-interacting protein family member 2 [K19475]
* 110592974: C-C motif chemokine 2 [K14624]
* RHOG (110593376): rho-related GTP-binding protein RhoG [K07863]
* IRAK4 (110593539): interleukin-1 receptor-associated kinase 4 [K04733; EC 2.7.11.1]
* PKN1 (110593674): serine/threonine-protein kinase N1 isoform X1 [K06071; EC 2.7.11.13]
* MAP2K2 (110593734): dual specificity mitogen-activated protein kinase kinase 2 [K04369; EC 2.7.12.2]
* TICAM1 (110593848): TIR domain-containing adapter molecule 1 isoform X1 [K05842]
* MAP2K7 (110593849): dual specificity mitogen-activated protein kinase kinase 7 isoform X1 [K04431; EC 2.7.12.2]
* PIP5K1C (110594070): phosphatidylinositol 4-phosphate 5-kinase type-1 gamma [K00889; EC 2.7.1.68]
* VAV1 (110594122): proto-oncogene vav isoform X1 [K05730]
* NFATC3 (110594240): nuclear factor of activated T-cells, cytoplasmic 3 isoform X1 [K17333]
* 123325714: T cell receptor alpha chain V region [K10784]
* 123325993: cell division control protein 42 homolog [K04393]

Compounds on the reference map, across all species
Calcium cation; Lipopolysaccharide; D-myo-Inositol 1,4,5-trisphosphate; 1-Phosphatidyl-D-myo-inositol 4,5-bisphosphate; Phosphatidylinositol-3,4,5-trisphosphate

Name of this pathway: Yersinia infection - Neomonachus schauinslandi (Hawaiian monk seal)
KEGG pathway nsu05135
Class: Human Diseases > Infectious disease: bacterial

Pathogenic Yersinia injects virulent Yersinia outer proteins (Yops) into the host cell through a type three secretion system (T3SS) to express its pathogenicity. Through inactivation of small GTPases by YopT protease, YopE GTPase-activating protein, and YpkA/YopO sequestration of GDP-bound small GTPases, Yersinia prevents its uptake by phagocytic cells and disrupts the actin cytoskeleton. YopH phosphatase shuts down phagocytosis by dephosphorylating key host proteins as well as suppresses T cell activation. Yersinia induces macrophage pyroptosis via YopB/YopD activation of canonical and noncanonical inflammasomes and YopT/YopE-mediated activation of pyrin. These effects are counteracted by YopK and YopM. YopP/J is a member of an ubiquitin-like protein cysteine protease family and simultaneously targets signaling components of the MAPK and NF-kappaB signaling pathways following activation of Toll-like receptor4 to inhibit production of proinflammatory cytokines.

Diseases
* Yersiniosis (H00298)

Related pathways
* Focal adhesion; Toll-like receptor signaling pathway; NOD-like receptor signaling pathway; T cell receptor signaling pathway; Fc gamma R-mediated phagocytosis; Regulation of actin cytoskeleton
